One subsystem of EMBL GEMs Flavobacterium urocaniciphilum DSM 27078, a genome-scale metabolic model of Flavobacterium urocaniciphilum DSM 27078: 5 reactions and 1 gene.
The model file names no subsystems; reactions are grouped by the subsystem or pathway that their identifiers have in BiGG, VMH, KEGG or MetaCyc, so a group may be only a fragment of its pathway.

1. Dehydroshikimate dehydratase, EC 4.2.1.118
   3-Dehydroshikimate → H2O + 3,4-Dihydroxybenzoate  (cytosol)

2. Protocatechuate 3 4 dioxygenase, EC 1.13.11.3
   O2 + 3,4-Dihydroxybenzoate → 2 H+ + Cis,cis-Butadiene-1,2,4-tricarboxylate  (cytosol)

3. MUCCY kt, EC 5.5.1.2
   H+ + Cis,cis-Butadiene-1,2,4-tricarboxylate → 4-Carboxymuconolactone  (cytosol)

4. 3-oxoadipate enol-lactone hydrolase, EC 3.1.1.24
   H2O + 5-Oxo-4,5-dihydrofuran-2-acetate → H+ + 3-Oxoadipate  (cytosol)
   Genes: WP_091466946.1

5. 3-oxoadipate CoA-transferase, EC 2.8.3.6
   Succinyl-CoA + 3-Oxoadipate → 3-Oxoadipyl-CoA + Succinate  (cytosol)

Subsystem: Aromatic Compounds Degradation, B Ketoadipate pathway